# DNA damage response > DNA damage sensing and signalling > DNA damage checkpoint activation > 9-1-1 DNA damage sensor complex

Organism: Citrus clementina
Source: MapMan bin assignment (PLAZA 5.0)

DNA damage response > DNA damage sensing and signalling > DNA damage checkpoint activation > 9-1-1 DNA damage sensor complex > component RAD9 (1):
LOC18040419

DNA damage response > DNA damage sensing and signalling > DNA damage checkpoint activation > 9-1-1 DNA damage sensor complex > component RAD1-LIKE (1):
- LOC18043603 (uncharacterized LOC18043603)

DNA damage response > DNA damage sensing and signalling > DNA damage checkpoint activation > 9-1-1 DNA damage sensor complex > component HUS1 (10):
- Ciclev10026188m.g
- Ciclev10026990m.g
- Ciclev10027054m.g
- Ciclev10027055m.g
- Ciclev10027407m.g
- Ciclev10027644m.g
- LOC18036078 (uncharacterized LOC18036078)
- LOC18036129 (uncharacterized LOC18036129)
- LOC18036231 (uncharacterized LOC18036231)
- LOC18036283 (uncharacterized LOC18036283)

Identifier: 14.1.3.2
Parent bin: DNA damage response > DNA damage sensing and signalling > DNA damage checkpoint activation
Child terms with annotated genes: DNA damage response > DNA damage sensing and signalling > DNA damage checkpoint activation > 9-1-1 DNA damage sensor complex > component RAD9 (1); DNA damage response > DNA damage sensing and signalling > DNA damage checkpoint activation > 9-1-1 DNA damage sensor complex > component RAD1-LIKE (1); DNA damage response > DNA damage sensing and signalling > DNA damage checkpoint activation > 9-1-1 DNA damage sensor complex > component HUS1 (10)
